Organism: Actinomadura litoris. Proteins placed by automatic annotation (unreviewed entries).

Other members. Genes: GNZ18_06150 (A0A7K1KVG6), shc (GNZ18_06430, A0A7K1KW16)

Pathway: hopanoid biosynthesis (secondary metabolite biosynthesis) in Actinomadura litoris.
